Organism: Homo sapiens
Evidence: text mining, prediction, high-throughput screens or automatic expansion of pathway diagrams; not curated as such by hand

Text-mined or predicted regulation:
Transcription factors without a cited paper, each regulates transcription of [this gene product]: ATF3, CEBPB, MAX, NFE2, USF1, USF2 [ENCODE-proximal]; CEBPA, E2F4, ETS1, FOS, FOXP1, STAT1, TFAP2C, ZNF263 [PAZAR, DoRothEA confidence D]; CTCF [ARACNe-GTEx, PAZAR, DoRothEA confidence D]; MITF [HOCOMOCO, JASPAR, PAZAR, DoRothEA confidence C]

Target: KLHL12
Identifier: Q53G59
Protein name: Kelch-like protein 12